L-kynurenine degradation in Hyaloscypha variabilis F

Class: Amino-acid degradation. Proteins placed by automatic annotation (unreviewed entries).

Sub-pathway: L-alanine and anthranilate from L-kynurenine
Step 1 of 1: kynureninase (EC 3.7.1.3). Genes: BNA5 (L207DRAFT_496646, A0A2J6R8E1), BNA5 (L207DRAFT_509816, A0A2J6RXR2)
  L-kynurenine + H2O = anthranilate + L-alanine + H(+) [RHEA:16813]
  3-hydroxy-L-kynurenine + H2O = 3-hydroxyanthranilate + L-alanine + H(+) [RHEA:25143]
